Prephenate biosynthesis in Paenibacillus ferrarius

Class: Metabolic intermediate biosynthesis. Proteins placed by automatic annotation (unreviewed entries).

Sub-pathway: prephenate from chorismate
Step 1 of 1: chorismate mutase (EC 5.4.99.5). Genes: BC351_17170 (A0A1V4HRE8)
  chorismate = prephenate [RHEA:13897]
